# Thyroid hormone signaling pathway - Callithrix jacchus (white-tufted-ear marmoset)
KEGG pathway cjc04919
Organism: Callithrix jacchus (white-tufted-ear marmoset) (Eukaryotes > Animals > Mammals > Primates)
Projected from a reference pathway through KEGG orthologs, so not all of it need apply to this organism.
Class: Organismal Systems > Endocrine system

Interactions and regulation (reference wiring, genes placed by orthology):
- Key: -> activation, -| inhibition, => induced expression, =| repressed expression, --- binding, -+- dissociation, ..> indirect effect, -/- lost interaction, ... state change.
- Triiodothyronine -> the complex of ITGB3 + ITGAV
- the complex of ITGB3 + ITGAV -> PLCB2 group (PLCB2, PLCB3, PLCB1, PLCB4, PLCD3, PLCD4, PLCD1, PLCE1, PLCG1, PLCG2, PLCZ1); HRAS group (HRAS, KRAS, NRAS, 108591807 [NRAS]) (indirect effect)
- HRAS group -> RAF1
- RAF1 -> MAP2K1/MAP2K2 (phosphorylation)
- MAP2K1/MAP2K2 -> MAPK1/MAPK3 (phosphorylation)
- MAPK1/MAPK3 -> STAT1; TP53; ESR1; THRB (phosphorylation)
- MAPK1/MAPK3 -> ATP1A1 group (ATP1A1, ATP1A2, ATP1A3, ATP1B2, ATP1B3, ATP1B1, ATP1B4, FXYD2, 100403160 [ATP1A])
- PLCB2 group -> D-myo-Inositol 1,4,5-trisphosphate; Diacylglycerol
- Diacylglycerol -> PRKCA/PRKCB/PRKCG
- PRKCA/PRKCB/PRKCG -> MAPK1/MAPK3 (indirect effect)
- PRKCA/PRKCB/PRKCG -> SLC9A1 (phosphorylation)
- 3',5'-Cyclic AMP -> PRKACG group (PRKACG, PRKACA, PRKACB, 100407753 [PKA], 100408115 [PKA], 100409206 [PKA], 118151333 [PKA])
- PRKACG group -> MAP2K1/MAP2K2
- the complex of NCOR1 + SIN3A + HDAC1 group (HDAC1, HDAC2, HDAC3, 100401228 [HDAC1_2]) --- the complex of THRA/THRB + RXRA/RXRB/RXRG
- Triiodothyronine --- THRA/THRB
- Thyroxine -> the complex of ITGB3 + ITGAV
- Calcium cation -> PRKCA/PRKCB/PRKCG
- the complex of KAT2A/KAT2B/100413085 [PCAF] + NCOA1/NCOA2/NCOA3 + EP300/CREBBP --- the complex of THRA/THRB + RXRA/RXRB/RXRG
- the complex of MED4 group (MED4, MED12, MED12L, MED13L, MED13, MED14, MED16, MED17, MED24, MED27, MED30, 100398369 [MED24]) + MED1 + MED4 group --- the complex of THRA/THRB + RXRA/RXRB/RXRG
- Triiodothyronine -> the complex of ITGB3 + ITGAV
- the complex of ITGB3 + ITGAV -> SRC
- SRC -> PIK3CB group (PIK3CB, PIK3CD, PIK3CA, PIK3R1, PIK3R2, PIK3R3) (phosphorylation)
- PIK3CB group -> ATP1A1 group (indirect effect)
- PIK3CB group -> Phosphatidylinositol-3,4,5-trisphosphate
- PIK3CB group -> THRA
- PIK3CB group => RCAN2/103791897 [RCAN2]; HIF1A (indirect effect)
- Phosphatidylinositol-3,4,5-trisphosphate -> AKT2/AKT3/AKT1
- AKT2/AKT3/AKT1 -> MDM2/LOC100396301; TBC1D4; PFKFB2 (phosphorylation)
- AKT2/AKT3/AKT1 -| GSK3B; TSC2; BAD; FOXO1; CASP9 (phosphorylation)
- TSC2 -| RHEB
- RHEB -> MTOR
- GSK3B -| CTNNB1 (phosphorylation)
- MDM2/LOC100396301 -| TP53
- HIF1A => SLC2A1; PFKL/PFKP/PFKM
- THRB => CCND1/100399312 [CCND1]; GATA4; RCAN1; HIF1A; MYC; MYH6/MYH7; ATP2A2/ATP2A1/ATP2A3; PLN; WNT4; CTNNB1
- Triiodothyronine --- THRB; THRA
- THRB -> PIK3CB group
- PDPK1 -> AKT2/AKT3/AKT1
- THRA => MYH6/MYH7; ATP2A2/ATP2A1/ATP2A3; PLN; WNT4; CTNNB1; NOTCH1 group (NOTCH1, NOTCH2, NOTCH3, NOTCH4); BMP4
- Thyroxine --- THRA
- THRA -> ACTB group (ACTB, ACTG1, 100388094 [ACTB_G1], 100398645 [ACTB_G1], 100401391 [ACTB_G1], 100404409 [ACTB_G1], 100406907 [ACTB_G1], 100410882 [ACTB_G1], 100412618 [ACTB_G1], 118150586 [ACTB_G1])

Genes:
- WNT4 (100387135): protein Wnt-4 [K00408]
- PFKL (100393627): ATP-dependent 6-phosphofructokinase, liver type isoform X1 [K00850; EC 2.7.1.11]
- PFKP (100403074): ATP-dependent 6-phosphofructokinase, platelet type isoform X2 [K00850; EC 2.7.1.11]
- PFKM (100403092): ATP-dependent 6-phosphofructokinase, muscle type isoform X1 [K00850; EC 2.7.1.11]
- PIK3CB (100391655): phosphatidylinositol 4,5-bisphosphate 3-kinase catalytic subunit beta isoform isoform X2 [K00922; EC 2.7.1.153]
- PIK3CD (100398849): phosphatidylinositol 4,5-bisphosphate 3-kinase catalytic subunit delta isoform isoform X1 [K00922; EC 2.7.1.153]
- PIK3CA (100403494): phosphatidylinositol 4,5-bisphosphate 3-kinase catalytic subunit alpha isoform [K00922; EC 2.7.1.153]
- PLCG1 (100397497): 1-phosphatidylinositol 4,5-bisphosphate phosphodiesterase gamma-1 [K01116; EC 3.1.4.11]
- FXYD2 (103796045): sodium/potassium-transporting ATPase subunit gamma isoform X1 [K01538]
- ATP1A1 (100393318): sodium/potassium-transporting ATPase subunit alpha-1 [K01539; EC 7.2.2.13]
- ATP1A2 (100402438): sodium/potassium-transporting ATPase subunit alpha-2 [K01539; EC 7.2.2.13]
- 100403160: sodium\/potassium-transporting ATPase subunit alpha-4 isoform X1 [K01539; EC 7.2.2.13]
- ATP1A3 (100410682): sodium/potassium-transporting ATPase subunit alpha-3 isoform X1 [K01539; EC 7.2.2.13]
- ATP1B2 (100392174): sodium/potassium-transporting ATPase subunit beta-2 isoform X1 [K01540]
- ATP1B3 (100412553): sodium/potassium-transporting ATPase subunit beta-3 [K01540]
- ATP1B1 (100414358): sodium/potassium-transporting ATPase subunit beta-1 [K01540]
- ATP1B4 (103794919): protein ATP1B4 isoform X3 [K01540]
- DIO1 (100385960): type I iodothyronine deiodinase isoform X2 [K01562; EC 1.21.99.4]
- CTNNB1 (100395047): catenin beta-1 isoform X1 [K02105]
- BAD (100412880): bcl2-associated agonist of cell death isoform X2 [K02158]
- NOTCH1 (103795708): neurogenic locus notch homolog protein 1 isoform X1 [K02599]
- PIK3R1 (100392639): phosphatidylinositol 3-kinase regulatory subunit alpha isoform X2 [K02649]
- PIK3R2 (100406689): phosphatidylinositol 3-kinase regulatory subunit beta [K02649]
- PIK3R3 (100414659): phosphatidylinositol 3-kinase regulatory subunit gamma isoform X2 [K02649]
- PRKCA (100391814): protein kinase C alpha type [K02677; EC 2.7.11.13]
- HRAS (100406017): GTPase HRas [K02833]
- GSK3B (100387683): glycogen synthase kinase-3 beta isoform X1 [K03083; EC 2.7.11.26]
- PRKACG (100392123): LOW QUALITY PROTEIN: cAMP-dependent protein kinase catalytic subunit gamma [K04345; EC 2.7.11.11]
- PRKACA (100400737): LOW QUALITY PROTEIN: cAMP-dependent protein kinase catalytic subunit alpha [K04345; EC 2.7.11.11]
- PRKACB (100407692): cAMP-dependent protein kinase catalytic subunit beta isoform X1 [K04345; EC 2.7.11.11]
- 100407753: cAMP-dependent protein kinase catalytic subunit alpha [K04345; EC 2.7.11.11]
- 100408115: cAMP-dependent protein kinase catalytic subunit gamma-like [K04345; EC 2.7.11.11]
- 100409206: cAMP-dependent protein kinase catalytic subunit gamma-like [K04345; EC 2.7.11.11]
- 118151333: cAMP-dependent protein kinase catalytic subunit alpha-like [K04345; EC 2.7.11.11]
- RAF1 (100415300): RAF proto-oncogene serine/threonine-protein kinase isoform X1 [K04366; EC 2.7.11.1]
- MAP2K1 (100387394): dual specificity mitogen-activated protein kinase kinase 1 isoform X1 [K04368; EC 2.7.12.2]
- MAP2K2 (100393991): dual specificity mitogen-activated protein kinase kinase 2 [K04369; EC 2.7.12.2]
- MAPK1 (100400700): mitogen-activated protein kinase 1 [K04371; EC 2.7.11.24]
- MAPK3 (100404815): mitogen-activated protein kinase 3 [K04371; EC 2.7.11.24]
- MYC (100407754): myc proto-oncogene protein [K04377]
- CASP9 (100409028): caspase-9 isoform X3 [K04399; EC 3.4.22.62]
- TP53 (100415710): cellular tumor antigen p53 isoform X1 [K04451]
- AKT2 (100388080): RAC-beta serine/threonine-protein kinase isoform X1 [K04456; EC 2.7.11.1]
- AKT3 (100399039): RAC-gamma serine/threonine-protein kinase isoform X6 [K04456; EC 2.7.11.1]
- AKT1 (100404447): RAC-alpha serine/threonine-protein kinase isoform X1 [K04456; EC 2.7.11.1]
- EP300 (100395278): histone acetyltransferase p300 [K04498; EC 2.3.1.48]
- CREBBP (100405037): CREB-binding protein isoform X1 [K04498; EC 2.3.1.48]
- 100399312: G1/S-specific cyclin-D1-like [K04503]
- CCND1 (103796419): G1/S-specific cyclin-D1 [K04503]
- NCOR1 (100414861): nuclear receptor corepressor 1 isoform X1 [K04650]
- BMP4 (100398270): bone morphogenetic protein 4 isoform X1 [K04662]
- THRA (100407912): thyroid hormone receptor alpha [K05547]
- 100388094: actin, cytoplasmic 2 [K05692]
- 100398645: actin, cytoplasmic 2-like [K05692]
- 100401391: actin, cytoplasmic 2-like [K05692]
- 100404409: actin, cytoplasmic 1-like [K05692]
- ACTB (100406296): actin, cytoplasmic 1 [K05692]
- 100406907: actin, cytoplasmic 2-like [K05692]
- ACTG1 (100409006): actin, cytoplasmic 2 [K05692]
- 100410882: actin, cytoplasmic 2-like [K05692]
- 100412618: actin, cytoplasmic 1 [K05692]
- 118150586: actin, cytoplasmic 2-like [K05692]
- SRC (100386165): proto-oncogene tyrosine-protein kinase Src isoform X1 [K05704; EC 2.7.10.2]
- SLC9A1 (100388466): sodium/hydrogen exchanger 1 [K05742]
- PLN (100386514): cardiac phospholamban [K05852]
- ATP2A2 (100398261): sarcoplasmic/endoplasmic reticulum calcium ATPase 2 isoform X3 [K05853; EC 7.2.2.10]
- ATP2A1 (100403358): sarcoplasmic/endoplasmic reticulum calcium ATPase 1 isoform X1 [K05853; EC 7.2.2.10]
- ATP2A3 (100414635): sarcoplasmic/endoplasmic reticulum calcium ATPase 3 isoform X1 [K05853; EC 7.2.2.10]
- PLCD3 (100395085): 1-phosphatidylinositol 4,5-bisphosphate phosphodiesterase delta-3 [K05857; EC 3.1.4.11]
- PLCD4 (100408539): 1-phosphatidylinositol 4,5-bisphosphate phosphodiesterase delta-4 isoform X1 [K05857; EC 3.1.4.11]
- PLCD1 (100408597): 1-phosphatidylinositol 4,5-bisphosphate phosphodiesterase delta-1 isoform X1 [K05857; EC 3.1.4.11]
- PLCB2 (100386921): 1-phosphatidylinositol 4,5-bisphosphate phosphodiesterase beta-2 isoform X1 [K05858; EC 3.1.4.11]
- PLCB3 (100400803): 1-phosphatidylinositol 4,5-bisphosphate phosphodiesterase beta-3 isoform X1 [K05858; EC 3.1.4.11]
- PLCB1 (100409716): 1-phosphatidylinositol 4,5-bisphosphate phosphodiesterase beta-1 isoform X1 [K05858; EC 3.1.4.11]
- PLCB4 (100410075): 1-phosphatidylinositol 4,5-bisphosphate phosphodiesterase beta-4 isoform X3 [K05858; EC 3.1.4.11]
- PLCG2 (100390347): 1-phosphatidylinositol 4,5-bisphosphate phosphodiesterase gamma-2 [K05859; EC 3.1.4.11]
- PLCE1 (100385383): 1-phosphatidylinositol 4,5-bisphosphate phosphodiesterase epsilon-1 isoform X1 [K05860; EC 3.1.4.11]
- PLCZ1 (100406733): 1-phosphatidylinositol 4,5-bisphosphate phosphodiesterase zeta-1 isoform X1 [K05861; EC 3.1.4.11]
- KAT2A (100404275): histone acetyltransferase KAT2A isoform X1 [K06062; EC 2.3.1.48]
- 100413085: LOW QUALITY PROTEIN: histone acetyltransferase KAT2B-like [K06062; EC 2.3.1.48]
- KAT2B (100414237): histone acetyltransferase KAT2B isoform X1 [K06062; EC 2.3.1.48]
- HDAC1 (100399690): histone deacetylase 1 isoform X2 [K06067; EC 3.5.1.98]
- 100401228: LOW QUALITY PROTEIN: histone deacetylase 1-like [K06067; EC 3.5.1.98]
- HDAC2 (100402327): LOW QUALITY PROTEIN: histone deacetylase 2 [K06067; EC 3.5.1.98]
- PDPK1 (100389944): 3-phosphoinositide-dependent protein kinase 1 isoform X4 [K06276; EC 2.7.11.1]
- ITGAV (100389906): integrin alpha-V [K06487]
- ITGB3 (100386042): integrin beta-3 isoform X1 [K06493]
- LOC100396301 (100396301): E3 ubiquitin-protein ligase Mdm2-like isoform X1 [K06643; EC 2.3.2.27]
- MDM2 (100415620): E3 ubiquitin-protein ligase Mdm2 isoform X1 [K06643; EC 2.3.2.27]
- FOXO1 (100397393): forkhead box protein O1 [K07201]
- MTOR (100406608): serine/threonine-protein kinase mTOR [K07203; EC 2.7.11.1]
- TSC2 (100390664): LOW QUALITY PROTEIN: tuberin [K07207]
- RHEB (100410955): GTP-binding protein Rheb isoform X2 [K07208]
- SLC2A1 (100404544): solute carrier family 2, facilitated glucose transporter member 1 [K07299]
- DIO3 (100411094): thyroxine 5-deiodinase [K07754; EC 1.21.99.3]
- KRAS (118144179): GTPase KRas isoform X2 [K07827]
- NRAS (100414782): GTPase NRas isoform X2 [K07828]
- 108591807: GTPase NRas-like [K07828]
- SLC16A10 (100388177): MFS transporter, MCT family, solute carrier family 16 (monocarboxylic acid transporters), member 10 [K08187]
- SLC16A2 (100414389): MFS transporter, MCT family, solute carrier family 16 (monocarboxylic acid transporters), member 2 [K08231]
- HIF1A (100411678): hypoxia-inducible factor 1-alpha isoform X1 [K08268]
- THRB (100394325): thyroid hormone receptor beta isoform X1 [K08362]
- RXRA (100407498): retinoic acid receptor RXR-alpha isoform X1 [K08524]
- RXRB (100414004): retinoic acid receptor RXR-beta isoform X2 [K08525]
- RXRG (100386851): retinoic acid receptor RXR-gamma isoform X1 [K08526]
- ESR1 (100385918): estrogen receptor isoform X1 [K08550]
- SLCO1C1 (100404908): solute carrier organic anion transporter family, member 1C [K08747]
- NCOA1 (100385756): nuclear receptor coactivator 1 isoform X2 [K09101; EC 2.3.1.48]
- GATA4 (100390190): transcription factor GATA-4 isoform X1 [K09183]
- STAT1 (100401630): signal transducer and activator of transcription 1-alpha/beta [K11220]
- NCOA2 (100409563): nuclear receptor coactivator 2 [K11255]
- NCOA3 (100392051): nuclear receptor coactivator 3 isoform X7 [K11256; EC 2.3.1.48]
- HDAC3 (100386715): histone deacetylase 3 isoform X1 [K11404; EC 3.5.1.98]
- SIN3A (100404916): paired amphipathic helix protein Sin3a [K11644]
- MED17 (100414680): mediator of RNA polymerase II transcription subunit 17 [K15133]
- MED30 (100404115): mediator of RNA polymerase II transcription subunit 30 [K15143]
- MED1 (100389052): mediator of RNA polymerase II transcription subunit 1 [K15144]
- MED4 (100399365): mediator of RNA polymerase II transcription subunit 4 [K15146]
- MED14 (100398339): mediator of RNA polymerase II transcription subunit 14 [K15156]
- MED16 (100389990): mediator of RNA polymerase II transcription subunit 16 [K15159]
- MED12 (100388548): mediator of RNA polymerase II transcription subunit 12 [K15162]
- MED12L (100400601): mediator of RNA polymerase II transcription subunit 12 [K15162]
- MED13L (100396689): mediator of RNA polymerase II transcription subunit 13 [K15164]
- MED13 (100410447): mediator of RNA polymerase II transcription subunit 13 [K15164]
- 100398369: mediator of RNA polymerase II transcription subunit 24 [K15167]
- MED24 (128931980): mediator of RNA polymerase II transcription subunit 24 [K15167]
- MED27 (100404945): mediator of RNA polymerase II transcription subunit 27 [K15170]
- MYH6 (100400067): myosin-6 isoform X1 [K17751]
- MYH7 (100400430): myosin-7 [K17751]
- RCAN1 (100415568): calcipressin-1 isoform X1 [K17901]
- TBC1D4 (100391512): TBC1 domain family member 4 isoform X4 [K17902]
- RCAN2 (100412694): calcipressin-2 [K17903]
- 103791897: calcipressin-2 [K17903]
- DIO2 (100406379): type II iodothyronine deiodinase isoform X2 [K17904; EC 1.21.99.4]
- PFKFB2 (100389023): 6-phosphofructo-2-kinase\/fructose-2, 6-bisphosphatase 2 isoform X4 [K19029; EC 2.7.1.105, 3.1.3.46]
- PRKCB (100410136): protein kinase C beta type isoform X1 [K19662; EC 2.7.11.13]
- PRKCG (100404028): protein kinase C gamma type isoform X1 [K19663; EC 2.7.11.13]
- NOTCH2 (100393852): neurogenic locus notch homolog protein 2 isoform X1 [K20994]
- NOTCH3 (100408994): neurogenic locus notch homolog protein 3 isoform X1 [K20995]
- NOTCH4 (108587674): neurogenic locus notch homolog protein 4 isoform X4 [K20996]
